Organism: Bacteroides fluxus YIT 12057
Category: Metabolite Pathway / Metabolic
Propagated by homology from SMP0000926

Summary
The biosynthesis of phosphoribosyl pyrophosphate begins as a product of the pentose phosphate and D-ribose 5-phosphate interaction. When catalyzed with a phosphopentomutase, the product is a ribose 1-phosphate. Ribose 1-phosphate can interact spontaneously with ATP resulting in a release of hydrogen ion, ADP and a ribose 1,5-biphosphate. Ribose 1,5-biphosphate is then phosphorylated through a ribose 1,5-bisphosphokinase resulting in the release of ADP and phosphoribosyl pyrophosphate. Phosphoribosyl pyrophosphate will then participate in the purine nucleotides de novo biosynthesis pathway. Alternatively pentose phosphate and D-ribose 5-phosphate's interaction can be phosphorylated through an ATP driven ribose-phosphate diphosphokinase resulting in a release of a hydrogen ion, an AMP and a phosphoribosyl pyrophosphate which will again participate in the purine nucleotides de novo biosynthesis pathway.

Reactions among these elements
1. D-Ribose 5-phosphate + Adenosine triphosphate => Hydrogen Ion + Adenosine monophosphate + Phosphoribosyl pyrophosphate; catalyst: ribose-phosphate diphosphokinase

Proteins
Arylsulfatase; Guanylate kinase

Genes in the diagram
HMPREF9446_00022, HMPREF9446_00141, gmk

Compounds and other labels in the diagram
Adenosine diphosphate; Adenosine monophosphate; Adenosine triphosphate; D-Ribose 5-phosphate; Hydrogen Ion; Magnesium; Phosphate; Phosphoribosyl pyrophosphate; Ribose 1,5-bisphosphate; Ribose 1-phosphate

Pathway: PRPP Biosynthesis (SMP0437147, PW452562)